Selenocompound metabolism - Octopus bimaculoides (California two-spot octopus)
KEGG pathway obi00450
Organism: Octopus bimaculoides (California two-spot octopus) (Eukaryotes > Animals > other Protostomes > Mollusks)
Derived from the reference map by orthology, which does not show that the pathway is active here.
Class: Metabolism > Metabolism of other amino acids

Reactions:
* Hydrogen selenide => Selenophosphoric acid. ATP + Hydrogen selenide + H2O <=> AMP + Selenophosphoric acid + Orthophosphate (R03595, EC 2.7.9.3). Catalysed by selenide, water dikinase: 106874205.
* O-Phosphoseryl-tRNA(Sec) + Selenophosphoric acid => L-Selenocysteinyl-tRNA(Sec). O-Phosphoseryl-tRNA(Sec) + Selenophosphoric acid + H2O <=> L-Selenocysteinyl-tRNA(Sec) + 2 Orthophosphate (R08224, EC 2.9.1.2). Catalysed by O-phospho-L-seryl-tRNASec:L-selenocysteinyl-tRNA synthase: 106882424.
* Selenate => Adenylyl selenate. ATP + Selenate <=> Diphosphate + Adenylyl selenate (R04929, EC 2.7.7.4). Catalysed by 3'-phosphoadenosine 5'-phosphosulfate synthase: 106875650.
* Se-Methyl-L-selenocysteine => Methaneselenol. Se-Methyl-L-selenocysteine + H2O <=> Pyruvate + Ammonia + Methaneselenol (R09366, EC 4.4.1.1, 4.4.1.13). Catalysed by kynurenine---oxoglutarate transaminase / cysteine-S-conjugate beta-lyase / glutamine---phenylpyruvate transaminase: 106876997; cystathionine gamma-lyase: 106884197.
* Se-Methyl-L-selenocysteine => Methylselenopyruvate. Se-Methyl-L-selenocysteine + 4-Methylthio-2-oxobutanoic acid <=> Methylselenopyruvate + L-Methionine (R09373, EC 2.6.1.-). Catalysed by kynurenine---oxoglutarate transaminase / cysteine-S-conjugate beta-lyase / glutamine---phenylpyruvate transaminase: 106876997.
* L-Selenocystathionine => Selenohomocysteine. L-Selenocystathionine + H2O <=> Selenohomocysteine + Ammonia + Pyruvate (R04941, EC 4.4.1.13). Catalysed by kynurenine---oxoglutarate transaminase / cysteine-S-conjugate beta-lyase / glutamine---phenylpyruvate transaminase: 106876997.
* Selenohomocysteine => L-Selenomethionine. Selenohomocysteine + 5-Methyltetrahydropteroyltri-L-glutamate <=> L-Selenomethionine + Tetrahydropteroyltri-L-glutamate (R09365, EC 2.1.1.13). Catalysed by 5-methyltetrahydrofolate--homocysteine methyltransferase: 106884474.
* L-Selenomethionine => Methaneselenol. L-Selenomethionine + H2O <=> Methaneselenol + Ammonia + 2-Oxobutanoate (R04770, EC 4.4.1.1). Catalysed by cystathionine gamma-lyase: 106884197.
* L-Selenomethionine => Selenomethionyl-tRNA(Met). ATP + L-Selenomethionine + tRNA(Met) <=> AMP + Diphosphate + Selenomethionyl-tRNA(Met) (R04773, EC 6.1.1.10). Catalysed by methionyl-tRNA synthetase: 106868198, 106872492.
* Selenite => Hydrogen selenide. Hydrogen selenide + 3 NADP+ + 3 H2O <=> Selenite + 3 NADPH + 5 H+ (R03596, EC 1.8.1.9). Catalysed by thioredoxin reductase (NADPH): 106876152, 106882540.
* L-Seryl-tRNA(Sec) => O-Phosphoseryl-tRNA(Sec). L-Seryl-tRNA(Sec) + ATP <=> O-Phosphoseryl-tRNA(Sec) + ADP (R08223, EC 2.7.1.164). Catalysed by O-phosphoseryl-tRNA(Sec) kinase: 106872979.
* Methylselenic acid => Methaneselenol. 2 NADPH + 2 H+ + Methylselenic acid <=> 2 NADP+ + 2 H2O + Methaneselenol (R09372, EC 1.8.1.9). Catalysed by thioredoxin reductase (NADPH): 106876152, 106882540.
